Ligand: NMS
Organism: Pan troglodytes

Receptors in cell-cell communication lists:
1. NMUR1: listed by ConnectomeDB2025; inferred from the human pair; PMID 15635449
2. NMUR2: listed by ConnectomeDB2025; inferred from the human pair; PMID 15635449